L-threonine biosynthesis in Hymenobacter jejuensis

Class: Amino-acid biosynthesis. Proteins placed by automatic annotation (unreviewed entries).

Sub-pathway: L-threonine from L-aspartate
Step 1 of 5: aspartate kinase (EC 2.7.2.4). Genes: FHG12_01565 (A0A5B7ZUJ1), FHG12_20015 (A0A5B8A732)
  L-aspartate + ATP = 4-phospho-L-aspartate + ADP [RHEA:23776]
Step 1 of 5: aspartate kinase (EC 2.7.2.4); homoserine dehydrogenase (EC 1.1.1.3). Genes: thrA (FHG12_08675, A0A5B7ZZA5)
  L-aspartate + ATP = 4-phospho-L-aspartate + ADP [RHEA:23776]
  L-homoserine + NAD(+) = L-aspartate 4-semialdehyde + NADH + H(+) [RHEA:15757]
  L-homoserine + NADP(+) = L-aspartate 4-semialdehyde + NADPH + H(+) [RHEA:15761]
Step 2 of 5: aspartate-semialdehyde dehydrogenase (EC 1.2.1.11). Genes: asd (FHG12_11230, A0A5B8A086)
  L-aspartate 4-semialdehyde + phosphate + NADP(+) = 4-phospho-L-aspartate + NADPH + H(+) [RHEA:24284]
Step 4 of 5: homoserine kinase (EC 2.7.1.39). Genes: thrB (FHG12_08670, A0A5B8A052)
  L-homoserine + ATP = O-phospho-L-homoserine + ADP + H(+) [RHEA:13985]
Step 5 of 5: threonine synthase (EC 4.2.3.1). Genes: thrC (FHG12_08665, A0A5B8A0H7)
  O-phospho-L-homoserine + H2O = L-threonine + phosphate [RHEA:10840]

Not placed at a step:
Other members. Genes: FHG12_11185 (A0A5B8A0M2)
